Chromatin organisation > nucleosome remodeling > SWI/SNF chromatin remodeling complexes > core modules
Miscanthus sinensis, MapMan bin assignment (PLAZA 5.0)

Identifier: 12.4.1.1
Parent bin: Chromatin organisation > nucleosome remodeling > SWI/SNF chromatin remodeling complexes
Child terms with annotated genes: Chromatin organisation > nucleosome remodeling > SWI/SNF chromatin remodeling complexes > core modules > ATPase component SYD/BRM/MINU (6); Chromatin organisation > nucleosome remodeling > SWI/SNF chromatin remodeling complexes > core modules > component SWI3 (12); Chromatin organisation > nucleosome remodeling > SWI/SNF chromatin remodeling complexes > core modules > component SWP73 (1); Chromatin organisation > nucleosome remodeling > SWI/SNF chromatin remodeling complexes > core modules > component ARP7 (2); Chromatin organisation > nucleosome remodeling > SWI/SNF chromatin remodeling complexes > core modules > component BSH (2)

Chromatin organisation > nucleosome remodeling > SWI/SNF chromatin remodeling complexes > core modules > ATPase component SYD/BRM/MINU (6):
- Misin07G010600
- Misin08G007400
- Misin16G056100
- Misin17G051800
- Misin18G112100
- Misin19G112600

Chromatin organisation > nucleosome remodeling > SWI/SNF chromatin remodeling complexes > core modules > component SWI3 (12):
Misin09G049700, Misin02G087100, Misin07G074400, Misin08G094800, Misin15G061800, Misin14G059400, Misin01G100000, Misin10G052200, Misin12G020300, Misin12G121700, Misin11G115200, Misin11G009700

Chromatin organisation > nucleosome remodeling > SWI/SNF chromatin remodeling complexes > core modules > component SWP73 (1):
- Misin04G375100

Chromatin organisation > nucleosome remodeling > SWI/SNF chromatin remodeling complexes > core modules > component ARP7 (2):
- Misin01G215200
- Misin02G203500

Chromatin organisation > nucleosome remodeling > SWI/SNF chromatin remodeling complexes > core modules > component BSH (2):
Misin16G050600, Misin17G058600
